One subsystem of AGORA2 Clostridium beijerinckii G117, a genome-scale metabolic model of Clostridium beijerinckii G117, version 2.01: 18 reactions and 23 genes.

reaction | equation | compartment | EC | gene rule | PMID
acetyl-CoA C-acyltransferase (butanoyl-CoA) (r) | Acetyl-CoA + Butanoyl-CoA <-> 3-Oxohexanoyl-CoA + CoA | cytosol | 2.3.1.16 | WP_017210352.1 or A599_RS0107135 or A599_RS0110005 or KDJ94_RS02365 [WP_011967760.1] | -
O-Acylcarnitine acylhydrolase | H2O + O-Acylcarnitine <-> R total + L-Carnitine + H+ | cytosol | - | WP_017211559.1 | -
Acetyl Coenzyme A Carboxylase | Acetyl-CoA + ATP + Bicarbonate -> ADP + H+ + Malonyl-CoA + phosphate | cytosol | 6.4.1.2 | A599_RS0111545 or A599_RS0111550 | -
Malonyl Coenzyme A-Acp Transacylase | acyl carrier protein + Malonyl-CoA <-> CoA + Malonyl-[acyl-carrier protein] | cytosol | 2.3.1.85 | WP_017210854.1 or A599_RS0109705 or A599_RS0109730 or A599_RS0112900 or A599_RS27190 | -
Acetyl Coenzyme A Acp Transacylase | acyl carrier protein + Acetyl-CoA <-> Acetyl-ACP + CoA | cytosol | 2.3.1.38 | (A599_RS0112890 or A599_RS0101405) and (A599_RS0112910 or A599_RS0101640) | -
fatty-acid-CoA thioesterase (hexadecanoate) | H2O + Palmitoyl-CoA (n-C16:0CoA) -> CoA + H+ + Hexadecanoate (n-C16:0) | cytosol | 3.1.2.2, 3.1.2.22 | WP_017212914.1 | -
fatty-acid-CoA thioesterase (octadecanoate) | H2O + Stearoyl-CoA (n-C18:0CoA) -> CoA + H+ + octadecanoate (n-C18:0) | cytosol | 3.1.2.2 | WP_017212914.1 | -
fatty-acid-CoA thioesterase (octadecenoate) | H2O + Octadecenoyl-CoA (n-C18:1CoA) -> CoA + H+ + octadecenoate (n-C18:1) | cytosol | - | WP_017212914.1 | -
(S)-3-Hydroxybutanoyl-CoA:NADP+ oxidoreductase | 3-Hydroxybutanoyl-CoA + NADP+ <-> Acetoacetyl-CoA + 2 H+ + NADPH | cytosol | - | A599_RS0106740 or KDJ94_RS01805 [WP_011967675.1] or WP_026015835.1 | -
Palmitoyl Coenzyme A Hydrolase | H2O + alpha-Linolenoyl-CoA -> CoA + H+ + alpha-linolenate | cytosol | 3.1.2.2 | WP_017212914.1 | -
Palmitoyl Coenzyme A Hydrolase | H2O + timnodonyl coenzyme A -> CoA + H+ + timnodonic acid C20:5, n-3 | cytosol | 3.1.2.2 | WP_017212914.1 | -
Palmitoyl Coenzyme A Hydrolase | cervonyl coenzyme A + H2O -> CoA + cervonic acid, C22:6 n-3 + H+ | cytosol | 3.1.2.2 | WP_017212914.1 | -
Palmitoyl Coenzyme A Hydrolase | H2O + linoleic coenzyme A -> CoA + H+ + linoleate | cytosol | 3.1.2.2 | WP_017212914.1 | -
Palmitoyl Coenzyme A Hydrolase | H2O + gamma-linolenoyl-CoA(4-) -> CoA + H+ + gamma-linolenate | cytosol | 3.1.2.2 | WP_017212914.1 | -
Palmitoyl Coenzyme A Hydrolase | dihomo-gamma-linolenyl coenzyme A + H2O -> CoA + dihomo-gamma-linolenic acid (n-6) + H+ | cytosol | 3.1.2.2 | WP_017212914.1 | -
Palmitoyl Coenzyme A Hydrolase | arachidonoyl-CoA(4-) + H2O -> arachidonate + CoA + H+ | cytosol | 3.1.2.2 | WP_017212914.1 | -
Palmitoyl-CoA:retinol O-acyltransferase | O2 + Palmitoyl-CoA (n-C16:0CoA) + All-trans-Retinol -> Retinyl Palmitate + CoA + H2O | cytosol | - | A599_RS0112260 or WP_017210758.1 | -
(5-Glutamyl)-Peptide:Amino-Acid 5-Glutamyltransferase Arachidonic Acid Metabolism | H2O + leukotriene C4(2-) <-> L-glutamate + Leukotriene D4 | cytosol | 3.4.19.14 | WP_017209681.1 | -

Subsystem: Fatty acid oxidation